Protein homeostasis > proteolysis > serine-type peptidase activities > S28-class serine carboxypeptidase
Schrenkiella parvula, MapMan bin assignment (PLAZA 5.0)

Identifier: 19.4.2.7
Parent bin: Protein homeostasis > proteolysis > serine-type peptidase activities

Genes assigned to this bin (6):
- Sp2g28860
- Sp3g31510
- Sp4g03280
- Sp6g22550
- Sp6g22560
- Sp7g33940
